Phenazine biosynthesis - Paradevosia tibetensis
KEGG pathway yti00405
Organism: Paradevosia tibetensis (Prokaryotes > Bacteria > Alphaproteobacteria > Paradevosia)
Projected from a reference pathway through KEGG orthologs, so not all of it need apply to this organism.
Class: Metabolism > Biosynthesis of other secondary metabolites

Reactions
  (5S,6S)-6-Amino-5-hydroxycyclohexa-1,3-diene-1-carboxylate <=> (1R,6S)-6-Amino-5-oxocyclohex-2-ene-1-carboxylate (R09707, EC 5.3.3.17). Catalysed by trans-2,3-dihydro-3-hydroxyanthranilate isomerase: FNA67_14475.
  Chorismate => Anthranilate. Chorismate + L-Glutamine <=> Anthranilate + Pyruvate + L-Glutamate (R00986, EC 4.1.3.27). Catalysed by anthranilate synthase component I: trpE (FNA67_10200); anthranilate synthase component II: FNA67_10195.
